Bacillus thuringiensis ABTS-1857
================================

Carbohydrate-active enzymes of this genome, by CAZy family (locus or protein name [GenBank protein]).
Taxonomy ID: 1428
Lineage: cellular organisms; Bacteria; Bacillati; Bacillota; Bacilli; Caryophanales; Bacillaceae; Bacillus; Bacillus cereus group
Glycoside Hydrolases (GH) in 34 proteins; GlycosylTransferases (GT) in 51 proteins; Carbohydrate Esterases (CE) in 12 proteins; Auxiliary Activitys (AA) in 3 proteins; Carbohydrate-Binding Modules (CBM) in 19 proteins

GH1
  K8Z20_17390 [UEL15611.1]
GH4
  K8Z20_26350 (CelF) [UEL17258.1]
GH5
  K8Z20_16180 [UEL15390.1]
GH8
  K8Z20_12210 [UEL19986.1]
GH13
  K8Z20_04750 [UEL20393.1]
  K8Z20_01885 (TreC) [UEL18121.1]
  K8Z20_15920 (AmyS) [UEL15341.1]
  K8Z20_00745 [UEL17916.1]
  K8Z20_18980 (MalL) [UEL15911.1]
GH18
  K8Z20_17215 [UEL15579.1]
GH18+CBM2
  K8Z20_00820 [UEL17930.1]
GH23
  K8Z20_07220 [UEL19106.1]
  K8Z20_31100 [UEL20694.1]
  K8Z20_10885 [UEL19779.1]
GH25
  K8Z20_09980 [UEL19615.1]
  K8Z20_18245 [UEL15774.1]
  K8Z20_12920 [UEL20111.1]
  K8Z20_17020 [UEL15545.1]
GH73
  K8Z20_03195 [UEL18346.1]
  K8Z20_33375 [UEL21306.1]
  K8Z20_11000 [UEL19790.1]
GH113
  K8Z20_14910 [UEL15162.1]
GH126
  K8Z20_26410 [UEL17270.1]
GH170
  K8Z20_02745 [UEL18259.1]
  K8Z20_02925 [UEL18294.1]
  K8Z20_02775 [UEL18265.1]
GHnc
  K8Z20_08350 [UEL19316.1]
  K8Z20_33260 [UEL21204.1]
  K8Z20_32460 [UEL21132.1]
GT1
  K8Z20_08875 [UEL19410.1]
  K8Z20_11985 [UEL19946.1]
  K8Z20_12800 [UEL20089.1]
GT2
  K8Z20_05015 [UEL18686.1]
  K8Z20_26640 [UEL17315.1]
  K8Z20_06865 [UEL19038.1]
  K8Z20_27475 [UEL17476.1]
  K8Z20_09770 [UEL19576.1]
  K8Z20_27460 [UEL17473.1]
  K8Z20_26635 [UEL17314.1]
  K8Z20_27445 [UEL17470.1]
  K8Z20_26655 [UEL17318.1]
  K8Z20_15660 [UEL15293.1]
  K8Z20_04995 [UEL18682.1]
GT2+GT2
  K8Z20_13885 [UEL20287.1]
  K8Z20_01120 [UEL20375.1]
  K8Z20_13890 [UEL20288.1]
  K8Z20_08220 [UEL19291.1]
  K8Z20_01105 [UEL17986.1]
  K8Z20_13860 [UEL20283.1]
  K8Z20_30895 [UEL20662.1]
  K8Z20_13880 [UEL20443.1]
GT4
  K8Z20_06610 (BshA) [UEL18991.1]
  K8Z20_26645 [UEL17316.1]
  K8Z20_06870 [UEL19039.1]
  K8Z20_23390 [UEL16747.1]
  K8Z20_27415 [UEL17465.1]
GT4+GT2
  K8Z20_00245 [UEL17828.1]
GT5
  K8Z20_23950 (GlgA) [UEL16853.1]
GT26
  K8Z20_27410 [UEL17464.1]
  K8Z20_13155 [UEL20155.1]
GT28
  K8Z20_17330 [UEL15600.1]
  K8Z20_20485 (MurG) [UEL16191.1]
  K8Z20_01140 [UEL17991.1]
  K8Z20_18140 (MurG) [UEL20473.1]
GT35
  K8Z20_23945 (GlgP) [UEL16852.1]
GT51
  K8Z20_27180 [UEL17418.1]
  K8Z20_06205 [UEL18913.1]
  K8Z20_04250 [UEL18538.1]
  K8Z20_01445 [UEL18036.1]
  K8Z20_10045 [UEL19628.1]
  K8Z20_06680 [UEL19004.1]
GT102
  K8Z20_09775 [UEL19577.1]
GT119
  K8Z20_18145 (SpovE) [UEL15757.1]
  K8Z20_18635 [UEL15844.1]
  K8Z20_11140 [UEL19812.1]
  K8Z20_19710 [UEL16046.1]
  K8Z20_04990 [UEL18681.1]
GT121
  K8Z20_06860 [UEL19037.1]
GTnc+GTnc
  K8Z20_16115 [UEL15378.1]
CE4
  K8Z20_08380 [UEL19321.1]
  K8Z20_16680 (PdaB) [UEL15483.1]
  K8Z20_26325 [UEL17254.1]
  K8Z20_13505 [UEL20221.1]
  K8Z20_01015 (PdaA) [UEL17968.1]
  K8Z20_28645 (PdaB) [UEL17668.1]
  K8Z20_17615 [UEL15654.1]
  K8Z20_14620 [UEL15110.1]
  K8Z20_11020 [UEL19794.1]
  K8Z20_08310 [UEL19309.1]
CE9
  K8Z20_19180 (NagA) [UEL20484.1]
CE14
  K8Z20_06605 (Bshb1) [UEL18990.1]
AA10
  K8Z20_12945 [UEL20116.1]
AA10+CBM5
  K8Z20_12795 [UEL20088.1]
  K8Z20_16080 [UEL15371.1]
CBM5
  K8Z20_16175 [UEL15389.1]
CBM13
  K8Z20_25625 [UEL17129.1]
CBM16
  K8Z20_25635 [UEL17130.1]
CBM34+GH13
  K8Z20_18975 [UEL15910.1]
CBM41+CBM48+GH13
  K8Z20_12470 (PulA) [UEL20032.1]
CBM48+GH13
  K8Z20_23965 (GlgB) [UEL16856.1]
CBM50
  K8Z20_06360 [UEL18943.1]
  K8Z20_06325 [UEL18937.1]
  K8Z20_21820 (SpoviD) [UEL16448.1]
  K8Z20_21350 (ExsA) [UEL16356.1]
CBM50+CBM50
  K8Z20_17405 [UEL15614.1]
CBM50+CBM50+GH18
  K8Z20_16620 [UEL15473.1]
CBM68+CBM48+GH13
  K8Z20_23110 (PulA) [UEL16692.1]
CBM92
  K8Z20_16160 [UEL15386.1]